Pathway: Pyruvate metabolism - Ottowia testudinis
KEGG pathway otd00620
Organism: Ottowia testudinis (Prokaryotes > Bacteria > Betaproteobacteria > Ottowia)
Genes are placed on KEGG's reference pathway by orthology. The organism may not use every step.
Class: Metabolism > Carbohydrate metabolism

## Pyruvate oxidation, pyruvate => acetyl-CoA (module M00307, complete in this genome)
Step 1: Pyruvate + Thiamin diphosphate => 2-(alpha-Hydroxyethyl)thiamine diphosphate. Pyruvate + Thiamin diphosphate <=> 2-(alpha-Hydroxyethyl)thiamine diphosphate + CO2 (R00014, EC 1.2.4.1). Catalysed by pyruvate dehydrogenase E1 component: mdeB (J1M35_02580), aceE (J1M35_11625).
Step 2: 2-(alpha-Hydroxyethyl)thiamine diphosphate + Enzyme N6-(lipoyl)lysine <=> [Dihydrolipoyllysine-residue acetyltransferase] S-acetyldihydrolipoyllysine + Thiamin diphosphate (R03270, EC 1.2.4.1). Catalysed by pyruvate dehydrogenase E1 component: mdeB, aceE.
Step 3: [Dihydrolipoyllysine-residue acetyltransferase] S-acetyldihydrolipoyllysine <=> Acetyl-CoA + Enzyme N6-(dihydrolipoyl)lysine. Acetyl-CoA + Enzyme N6-(dihydrolipoyl)lysine <=> CoA + [Dihydrolipoyllysine-residue acetyltransferase] S-acetyldihydrolipoyllysine (R02569, EC 2.3.1.12). Catalysed by pyruvate dehydrogenase E2 component (dihydrolipoyllysine-residue acetyltransferase): aceF (J1M35_11620).
Alternative to steps 1-3: Pyruvate => Acetyl-CoA. Pyruvate + CoA + NAD+ <=> Acetyl-CoA + CO2 + NADH + H+ (R00209, EC 1.2.1.104). Catalysed by pyruvate dehydrogenase E1 component: mdeB, aceE; dihydrolipoyl dehydrogenase: lpdA (J1M35_11610), lpdA (J1M35_15250); pyruvate dehydrogenase E2 component (dihydrolipoyllysine-residue acetyltransferase): aceF. Alternatively: 2 Reduced ferredoxin + Acetyl-CoA + CO2 + 2 H+ <=> 2 Oxidized ferredoxin + Pyruvate + CoA (R01196, EC 1.2.7.11). Catalysed by 2-oxoglutarate/2-oxoacid ferredoxin oxidoreductase subunit alpha: J1M35_08510; 2-oxoglutarate/2-oxoacid ferredoxin oxidoreductase subunit beta: J1M35_08515.
Step 4: Enzyme N6-(dihydrolipoyl)lysine <=> Enzyme N6-(lipoyl)lysine. Enzyme N6-(dihydrolipoyl)lysine + NAD+ <=> Enzyme N6-(lipoyl)lysine + NADH + H+ (R07618, EC 1.8.1.4). Catalysed by dihydrolipoyl dehydrogenase: lpdA.

## Further reactions
(S)-Malate <=> Pyruvate + CO2. (S)-Malate + NADP+ <=> Pyruvate + CO2 + NADPH + H+ (R00216, EC 1.1.1.40). Catalysed by malate dehydrogenase (oxaloacetate-decarboxylating)(NADP+): J1M35_01035, J1M35_17580.
Oxaloacetate <=> (S)-Malate. (S)-Malate + NAD+ <=> Oxaloacetate + NADH + H+ (R00342, EC 1.1.1.37). Catalysed by malate dehydrogenase: J1M35_12730.
Pyruvate <=> Phosphoenolpyruvate. ATP + Pyruvate + H2O <=> AMP + Phosphoenolpyruvate + Orthophosphate (R00199, EC 2.7.9.2). Catalysed by pyruvate, water dikinase: ppsA (J1M35_14550).
Phosphoenolpyruvate => Pyruvate. ATP + Pyruvate <=> ADP + Phosphoenolpyruvate (R00200, EC 2.7.1.40). Catalysed by pyruvate kinase: pyk (J1M35_01540).
Acetyl phosphate => Acetate. Acetyl phosphate + H2O <=> Acetate + Orthophosphate (R00317, EC 3.6.1.7). Catalysed by acylphosphatase: J1M35_00935.
Acetate <=> Acetyl adenylate. ATP + Acetate <=> Diphosphate + Acetyl adenylate (R00316, EC 6.2.1.1). Catalysed by acetyl-CoA synthetase: J1M35_11890, acs (J1M35_14055).
Acetyl adenylate <=> Acetyl-CoA. Acetyl adenylate + CoA <=> AMP + Acetyl-CoA (R00236, EC 6.2.1.1). Catalysed by acetyl-CoA synthetase: J1M35_11890, acs.
Acetyl-CoA => Acetoacetyl-CoA. 2 Acetyl-CoA <=> CoA + Acetoacetyl-CoA (R00238, EC 2.3.1.9). Catalysed by acetyl-CoA C-acetyltransferase: J1M35_12960, J1M35_13215, J1M35_18985, J1M35_20330.
Acetyl-CoA => (S)-Malate. (S)-Malate + CoA <=> Acetyl-CoA + H2O + Glyoxylate (R00472, EC 2.3.3.9). Catalysed by malate synthase: J1M35_02625.
Acetyl-CoA => Malonyl-CoA. ATP + Acetyl-CoA + HCO3- <=> ADP + Orthophosphate + Malonyl-CoA (R00742, EC 6.4.1.2). Catalysed by acetyl-CoA carboxylase, biotin carboxylase subunit: accC (J1M35_17290); acetyl-CoA carboxylase carboxyl transferase subunit alpha: J1M35_05160; acetyl-CoA carboxylase carboxyl transferase subunit beta: J1M35_11825; acetyl-CoA carboxylase biotin carboxyl carrier protein: J1M35_17295.
Acetyl-CoA <=> Acetate. Acetyl-CoA + Propanoate <=> Acetate + Propanoyl-CoA (R00928, EC 2.8.3.1). Catalysed by propionate CoA-transferase: J1M35_02630.
Acetyl-CoA => alpha-Isopropylmalate. alpha-Isopropylmalate + CoA <=> Acetyl-CoA + 3-Methyl-2-oxobutanoic acid + H2O (R01213, EC 2.3.3.13). Catalysed by 2-isopropylmalate synthase: J1M35_13010, J1M35_13015.
(R)-Lactate => Pyruvate. (R)-Lactate + 2 Ferricytochrome c <=> Pyruvate + 2 Ferrocytochrome c + 2 H+ (R00197, EC 1.1.2.4). Catalysed by D-lactate dehydrogenase (cytochrome): J1M35_00315.
Phosphoenolpyruvate => Pyruvate. Nucleoside triphosphate + Pyruvate <=> NDP + Phosphoenolpyruvate (R02320, EC 2.7.1.40). Catalysed by pyruvate kinase: pyk.
Oxaloacetate <=> Phosphoenolpyruvate. GTP + Oxaloacetate <=> GDP + Phosphoenolpyruvate + CO2 (R00431, EC 4.1.1.32). Catalysed by phosphoenolpyruvate carboxykinase (GTP): J1M35_01820.
Oxaloacetate <=> Phosphoenolpyruvate. ITP + Oxaloacetate <=> IDP + Phosphoenolpyruvate + CO2 (R00726, EC 4.1.1.32). Catalysed by phosphoenolpyruvate carboxykinase (GTP): J1M35_01820.
(S)-Malate <=> Fumarate. (S)-Malate <=> Fumarate + H2O (R01082, EC 4.2.1.2). Catalysed by fumarate hydratase, class I: J1M35_14065; fumarate hydratase, class II: fumC (J1M35_14060).
Acetaldehyde <=> Acetyl-CoA. Acetaldehyde + CoA + NAD+ <=> Acetyl-CoA + NADH + H+ (R00228, EC 1.2.1.10). Catalysed by acetaldehyde/propanal dehydrogenase: J1M35_00050.
Acetaldehyde <=> Acetate. Acetaldehyde + NAD+ + H2O <=> Acetate + NADH + H+ (R00710, EC 1.2.1.3). Catalysed by aldehyde dehydrogenase (NAD+): J1M35_13685; alcohol / (R,R)-butanediol / aldehyde dehydrogenase: J1M35_02385.
Ethanol <=> Acetaldehyde. Ethanol + NAD+ <=> Acetaldehyde + NADH + H+ (R00754, EC 1.1.1.1). Catalysed by S-(hydroxymethyl)glutathione dehydrogenase / alcohol dehydrogenase: J1M35_00575; alcohol dehydrogenase, propanol-preferring: J1M35_02365; alcohol / (R,R)-butanediol / aldehyde dehydrogenase: J1M35_02385.
(R)-S-Lactoylglutathione => (R)-Lactate. (R)-S-Lactoylglutathione + H2O <=> Glutathione + (R)-Lactate (R01736, EC 3.1.2.6). Catalysed by hydroxyacylglutathione hydrolase: gloB (J1M35_13855), J1M35_19495.
(R)-S-Lactoylglutathione <=> Methylglyoxal. (R)-S-Lactoylglutathione <=> Glutathione + Methylglyoxal (R02530, EC 4.4.1.5). Catalysed by lactoylglutathione lyase: gloA (J1M35_06335), J1M35_08495.

## Other genes on the map
J1M35_12215: alpha-hydroxy-acid oxidizing protein [K29125; EC 1.1.5.15]
J1M35_12455: D-glycerate dehydrogenase [K00090; EC 1.1.1.79, 1.1.1.81, 1.1.1.215]

## Modules complete in this genome
Pyruvate oxidation, pyruvate => acetyl-CoA (M00307)
